Cortisol synthesis and secretion - Sturnira hondurensis
KEGG pathway shon04927
Organism: Sturnira hondurensis (Eukaryotes > Animals > Mammals > Chiroptera)
The steps and any description are KEGG's general ones. This genome's genes are matched to them by orthology.
Class: Organismal Systems > Endocrine system

Cortisol is the main endogenous glucocorticoid, which affects a plethora of physiological functions, e.g., lipid and glucose metabolism, metabolic homeostasis and adaptation to stress. Cortisol production is primarily regulated by corticotropin (ACTH) in zona fasciculata. The stimulatory effect of ACTH on cortisol synthesis depends on cAMP dependent signaling, but also involves membrane depolarization and increased cytosolic Ca2+. Each of cAMP and Ca2+ induces the expression of StAR, stimulating intramitochondrial cholesterol transfer, as well as the steroidogenic enzymes in the pathway from cholesterol to cortisol (e.g., CHE, CYP17A1, CYP11B1).

## Interactions and regulation (reference wiring, genes placed by orthology)
* Key: -> activation, -| inhibition, => induced expression, =| repressed expression, --- binding, -+- dissociation, ..> indirect effect, -/- lost interaction, ... state change.
* AGT -> AGTR1
* AGTR1 -> GNAQ/GNA11
* GNAQ/GNA11 -> PLCB4 group (PLCB4, PLCB1, PLCB3, PLCB2)
* GNAQ/GNA11 -| KCNK2 (indirect effect)
* PLCB4 group -> D-myo-Inositol 1,4,5-trisphosphate
* D-myo-Inositol 1,4,5-trisphosphate -> ITPR1/ITPR2/ITPR3
* KCNK2 -> CACNA1G/CACNA1H/CACNA1I (indirect effect)
* 118996538 [GNAS]/118996540 [GNAS] -> ADCY1 group (ADCY1, ADCY2, ADCY3, ADCY4, ADCY5, ADCY6, ADCY7, ADCY8, ADCY9)
* ADCY1 group -> 3',5'-Cyclic AMP
* 3',5'-Cyclic AMP -> PRKACA/PRKACB
* PRKACA/PRKACB -| KCNK2
* PRKACA/PRKACB -> NR5A1; NR4A1; PBX1; CREB1 group (CREB1, ATF2, ATF4, CREB3L1, CREB3, CREB3L3, CREB3L2, CREB3L4, CREB5, ATF6B)
* NR5A1 => 118988945 [CYP11B1]; CYP17A1; STAR; NCEH1
* CREB1 group => STAR; 118988945 [CYP11B1]; CYP17A1; NCEH1
* PBX1 => 118988945 [CYP11B1]; CYP17A1; STAR; NCEH1
* NR4A1 => 118988945 [CYP11B1]; CYP17A1; STAR; NCEH1
* NR0B1 -| NR5A1
* Calcium cation -| KCNK2

## Genes
* HSD3B2 (118981952): 3beta-hydroxy-Delta5-steroid dehydrogenase / steroid Delta-isomerase [K00070; EC 1.1.1.145, 5.3.3.1]
* 118988945: steroid 11beta-monooxygenase [K00497; EC 1.14.15.4]
* CYP11A1 (118987828): cholesterol monooxygenase (side-chain-cleaving) [K00498; EC 1.14.15.6]
* CYP17A1 (118999460): steroid 17alpha-monooxygenase / 17alpha-hydroxyprogesterone deacetylase [K00512; EC 1.14.14.19, 1.14.14.32]
* CYP21A2 (118979545): steroid 21-monooxygenase [K00513; EC 1.14.14.16]
* AGTR1 (118997940): type-1 angiotensin II receptor [K04166]
* PRKACA (118984085): cAMP-dependent protein kinase catalytic subunit alpha [K04345; EC 2.7.11.11]
* PRKACB (118997372): cAMP-dependent protein kinase catalytic subunit beta isoform X1 [K04345; EC 2.7.11.11]
* ATF4 (119002317): cyclic AMP-dependent transcription factor ATF-4 [K04374]
* ATF2 (118985682): cyclic AMP-dependent transcription factor ATF-2 isoform X1 [K04450]
* NR4A1 (118976446): nuclear receptor subfamily 4 group A member 1 [K04465]
* 118996538: guanine nucleotide-binding protein G(s) subunit alpha-like isoform X1 [K04632]
* 118996540: neuroendocrine secretory protein 55-like [K04632]
* GNAQ (118976055): guanine nucleotide-binding protein G(q) subunit alpha [K04634]
* GNA11 (118984473): guanine nucleotide-binding protein subunit alpha-11 [K04635]
* CACNA1C (118999983): voltage-dependent L-type calcium channel subunit alpha-1C isoform X1 [K04850]
* CACNA1D (118983345): voltage-dependent L-type calcium channel subunit alpha-1D isoform X1 [K04851]
* CACNA1F (118998346): voltage-dependent L-type calcium channel subunit alpha-1F [K04853]
* CACNA1G (118994238): voltage-dependent calcium channel T type alpha-1G [K04854]
* CACNA1H (118978813): voltage-dependent calcium channel T type alpha-1H [K04855]
* CACNA1I (119002331): voltage-dependent calcium channel T type alpha-1I [K04856]
* CACNA1S (119003902): voltage-dependent L-type calcium channel subunit alpha-1S isoform X1 [K04857]
* KCNA4 (118983128): potassium voltage-gated channel Shaker-related subfamily A member 4 [K04877]
* KCNK2 (118979161): potassium channel subfamily K member 2 [K04913]
* KCNK3 (119001362): potassium channel subfamily K member 3 [K04914]
* ITPR1 (118989408): inositol 1,4,5-trisphosphate receptor type 1 isoform X1 [K04958]
* ITPR2 (118978442): inositol 1,4,5-trisphosphate receptor type 2 isoform X1 [K04959]
* ITPR3 (118991502): inositol 1,4,5-trisphosphate receptor type 3 [K04960]
* POMC (119001436): pro-opiomelanocortin [K05228]
* PLCB4 (118990867): 1-phosphatidylinositol 4,5-bisphosphate phosphodiesterase beta-4 isoform X1 [K05858; EC 3.1.4.11]
* PLCB1 (118990869): 1-phosphatidylinositol 4,5-bisphosphate phosphodiesterase beta-1 isoform X1 [K05858; EC 3.1.4.11]
* PLCB3 (118991671): 1-phosphatidylinositol 4,5-bisphosphate phosphodiesterase beta-3 [K05858; EC 3.1.4.11]
* PLCB2 (118993594): 1-phosphatidylinositol 4,5-bisphosphate phosphodiesterase beta-2 [K05858; EC 3.1.4.11]
* CREB1 (118985184): cyclic AMP-responsive element-binding protein 1 isoform X1 [K05870]
* ADCY1 (118983483): adenylate cyclase type 1 isoform X1 [K08041; EC 4.6.1.1]
* ADCY2 (118998674): adenylate cyclase type 2 isoform X1 [K08042; EC 4.6.1.1]
* ADCY3 (119001392): adenylate cyclase type 3 isoform X1 [K08043; EC 4.6.1.1]
* ADCY4 (118980863): adenylate cyclase type 4 isoform X1 [K08044; EC 4.6.1.1]
* ADCY5 (118990736): adenylate cyclase type 5 isoform X1 [K08045; EC 4.6.1.1]
* ADCY6 (118976509): adenylate cyclase type 6 [K08046; EC 4.6.1.1]
* ADCY7 (119001137): adenylate cyclase type 7 isoform X1 [K08047; EC 4.6.1.1]
* ADCY8 (118988683): adenylate cyclase type 8 isoform X1 [K08048; EC 4.6.1.1]
* ADCY9 (118975805): adenylate cyclase type 9 [K08049; EC 4.6.1.1]
* NR5A1 (118980249): steroidogenic factor 1 [K08560]
* NR0B1 (118989902): nuclear receptor subfamily 0 group B member 1 [K08562]
* CREB5 (118983579): cyclic AMP-responsive element-binding protein 5 [K09047]
* CREB3L1 (118974492): cyclic AMP-responsive element-binding protein 3-like protein 1 isoform X1 [K09048]
* CREB3 (118979891): cyclic AMP-responsive element-binding protein 3 isoform X1 [K09048]
* CREB3L3 (118984506): cyclic AMP-responsive element-binding protein 3-like protein 3 isoform X1 [K09048]
* CREB3L2 (118989103): cyclic AMP-responsive element-binding protein 3-like protein 2 [K09048]
* CREB3L4 (118990202): cyclic AMP-responsive element-binding protein 3-like protein 4 [K09048]
* ATF6B (118991453): cyclic AMP-dependent transcription factor ATF-6 beta isoform X1 [K09049]
* PBX1 (118979173): pre-B-cell leukemia transcription factor 1 isoform X1 [K09355]
* AGT (118996691): angiotensinogen [K09821]
* SCARB1 (118991006): scavenger receptor class B member 1 isoform X1 [K13885]
* NCEH1 (118987391): neutral cholesterol ester hydrolase 1 [K14349; EC 3.1.1.-]
* ORAI1 (118991071): calcium release-activated calcium channel protein 1 [K16056]
* STAR (118993171): steroidogenic acute regulatory protein, mitochondrial [K16931]
* PDE8B (118977226): high affinity cAMP-specific and IBMX-insensitive 3',5'-cyclic phosphodiesterase 8B isoform X1 [K18437; EC 3.1.4.53]
* PDE8A (118991927): high affinity cAMP-specific and IBMX-insensitive 3',5'-cyclic phosphodiesterase 8A isoform X1 [K18437; EC 3.1.4.53]
* MRAP (118983239): melanocortin-2 receptor accessory protein [K22398]
